Redox homeostasis > ascorbate-based redox regulation > ascorbate metabolism > L-gulose and D-gluconorate biosynthesis pathways > L-gulono-1,4-lactone oxidase (GULLO)
Lonicera japonica, MapMan bin assignment (PLAZA 5.0)

Identifier: 10.5.6.2.1
Parent bin: Redox homeostasis > ascorbate-based redox regulation > ascorbate metabolism > L-gulose and D-gluconorate biosynthesis pathways

Genes assigned to this bin (2):
- Lj7C494G1
- Lj8A589T30
